Lipoprotein biosynthesis (diacylglyceryl transfer) in Gluconobacter kanchanaburiensis NBRC 103587

Class: Protein modification. Proteins placed by automatic annotation (unreviewed entries).

Member: phosphatidylglycerol--prolipoprotein diacylglyceryl transferase (EC 2.5.1.145). Genes: lgt (GKA01_06420, A0A511B4R5)
  L-cysteinyl-[prolipoprotein] + a 1,2-diacyl-sn-glycero-3-phospho-(1'-sn-glycerol) = an S-1,2-diacyl-sn-glyceryl-L-cysteinyl-[prolipoprotein] + sn-glycerol 1-phosphate + H(+) [RHEA:56712]
